Protein pupylation in Gordonia araii NBRC 100433

Class: Protein modification. Proteins placed by automatic annotation (unreviewed entries).

Other members. Genes: pafA (GOARA_036_01140, G7H0K7)
